One subsystem of EMBL GEMs Muricauda ruestringensis DSM 13258, a genome-scale metabolic model of Muricauda ruestringensis DSM 13258: 5 reactions and 3 genes.
The model file names no subsystems; reactions are grouped by the subsystem or pathway that their identifiers have in BiGG, VMH, KEGG or MetaCyc, so a group may be only a fragment of its pathway.

1. L-alanine dehydrogenase, EC 1.4.1.1
   L-Alanine + H2O + Nicotinamide adenine dinucleotide -> H+ + Nicotinamide adenine dinucleotide - reduced + Ammonium + Pyruvate  (cytosol)
   Genes: WP_014032336.1

2. Phenylacetate-CoA ligase (indoleacetate)
   ATP + Coenzyme A + Indole 3 acetate -> AMP + Diphosphate + S-2-(indol-3-yl)acetyl-CoA  (cytosol)

3. PUTA3, EC 1.2.1.88
   L-Glutamate 5-semialdehyde + H2O + Nicotinamide adenine dinucleotide -> L-Glutamate + 2 H+ + Nicotinamide adenine dinucleotide - reduced  (cytosol)
   Genes: WP_014034384.1

4. Ornithine transacetylase, EC 2.3.1.35
   N2-Acetyl-L-ornithine + L-Glutamate <-> N-Acetyl-L-glutamate + Ornithine  (cytosol)
   Genes: WP_014034532.1

5. Phosphoserine:homoserine phosphotransferase
   L-Homoserine + O-Phospho-L-serine -> O-Phospho-L-homoserine + L-Serine  (cytosol)

Subsystem: Amino Acid Metabolism